Chondroitin sulfate biosynthesis in Gymnodraco acuticeps

Class: Glycan metabolism. Proteins placed by automatic annotation (unreviewed entries).

Member: protein xylosyltransferase (EC 2.4.2.26). Genes: LOC117537260 (A0A6P8T3Z3), xylt2 (A0A6P8UTP1), LOC117557169 (A0A6P8VEM4)
  L-seryl-[protein] + UDP-alpha-D-xylose = 3-O-(beta-D-xylosyl)-L-seryl-[protein] + UDP + H(+) [RHEA:50192]
